# Tmed3
Organism: Mus musculus (translated from human by orthology)
Evidence: text mining, prediction, high-throughput screens or automatic expansion of pathway diagrams; not curated as such by hand
Identifier: Q78IS1
Protein name: Transmembrane emp24 domain-containing protein 3

Text-mined or predicted regulation:
1. Transcription factors without a cited paper, each regulates transcription of Tmed3: Ctcf, E2f4, Egr1, Esr1, Ets1, Gata2, Gata3, Mitf, Spi1, Stat1, Tal1 [PAZAR, DoRothEA confidence D]; Foxa1 [ARACNe-GTEx, PAZAR, DoRothEA confidence D]